# Cobalamin transport and metabolism - Hippea maritima
KEGG pathway hmr04980
Organism: Hippea maritima (Prokaryotes > Bacteria > Campylobacterota > Hippea)
The steps and any description are KEGG's general ones. This genome's genes are matched to them by orthology.
Class: Organismal Systems > Digestive system

[Interactions and regulation (reference wiring, genes placed by orthology)]
  Cobamide coenzyme activates Hipma_1056 [MUT].
  Cobamide coenzyme binds Hipma_1055 [MMAA].
  Hipma_1055 [MMAA] binds Hipma_1056 [MUT].

[Genes]
  Hipma_1055: LAO/AO transport system ATPase [K07588; EC 3.6.5.-]
  Hipma_1056: methylmalonyl-CoA mutase, large subunit [K01847; EC 5.4.99.2]
  Hipma_0948: Methionine synthase [K00548; EC 2.1.1.13]
